Histidine metabolism - Neurospora crassa
KEGG pathway ncr00340
Organism: Neurospora crassa (Eukaryotes > Fungi > Ascomycetes > Sordariomycetes)
Projected from a reference pathway through KEGG orthologs, so not all of it need apply to this organism.
Class: Metabolism > Amino acid metabolism

Histidine biosynthesis, PRPP => histidine (module M00026, complete in this genome)
1) 5-Phospho-alpha-D-ribose 1-diphosphate <=> 1-(5-Phospho-D-ribosyl)-ATP. 1-(5-Phospho-D-ribosyl)-ATP + Diphosphate <=> ATP + 5-Phospho-alpha-D-ribose 1-diphosphate (R01071, EC 2.4.2.17). Catalysed by ATP phosphoribosyltransferase: his-2 (NCU09320).
2) 1-(5-Phospho-D-ribosyl)-ATP => Phosphoribosyl-AMP. 1-(5-Phospho-D-ribosyl)-ATP + H2O <=> Phosphoribosyl-AMP + Diphosphate (R04035, EC 3.6.1.31). Catalysed by phosphoribosyl-ATP pyrophosphohydrolase / phosphoribosyl-AMP cyclohydrolase / histidinol dehydrogenase: his-3 (NCU03139).
3) Phosphoribosyl-AMP => 5-(5-Phospho-D-ribosylaminoformimino)-1-(5-phosphoribosyl)-imidazole-4-carboxamide. Phosphoribosyl-AMP + H2O <=> 5-(5-Phospho-D-ribosylaminoformimino)-1-(5-phosphoribosyl)-imidazole-4-carboxamide (R04037, EC 3.5.4.19). Catalysed by phosphoribosyl-ATP pyrophosphohydrolase / phosphoribosyl-AMP cyclohydrolase / histidinol dehydrogenase: his-3.
4) 5-(5-Phospho-D-ribosylaminoformimino)-1-(5-phosphoribosyl)-imidazole-4-carboxamide <=> N-(5'-Phospho-D-1'-ribulosylformimino)-5-amino-1-(5''-phospho-D-ribosyl)-4-imidazolecarboxamide (R04640, EC 5.3.1.16). Catalysed by phosphoribosylformimino-5-aminoimidazole carboxamide ribotide isomerase: his-7 (NCU00150).
5) N-(5'-Phospho-D-1'-ribulosylformimino)-5-amino-1-(5''-phospho-D-ribosyl)-4-imidazolecarboxamide => D-erythro-1-(Imidazol-4-yl)glycerol 3-phosphate. N-(5'-Phospho-D-1'-ribulosylformimino)-5-amino-1-(5''-phospho-D-ribosyl)-4-imidazolecarboxamide + L-Glutamine <=> D-erythro-1-(Imidazol-4-yl)glycerol 3-phosphate + 1-(5'-Phosphoribosyl)-5-amino-4-imidazolecarboxamide + L-Glutamate (R04558, EC 4.3.2.10). Catalysed by imidazole glycerol-phosphate synthase: his-6 (NCU07156).
6) D-erythro-1-(Imidazol-4-yl)glycerol 3-phosphate => 3-(Imidazol-4-yl)-2-oxopropyl phosphate. D-erythro-1-(Imidazol-4-yl)glycerol 3-phosphate <=> 3-(Imidazol-4-yl)-2-oxopropyl phosphate + H2O (R03457, EC 4.2.1.19). Catalysed by imidazoleglycerol-phosphate dehydratase: NCU01300.
7) 3-(Imidazol-4-yl)-2-oxopropyl phosphate <=> L-Histidinol phosphate. L-Histidinol phosphate + 2-Oxoglutarate <=> 3-(Imidazol-4-yl)-2-oxopropyl phosphate + L-Glutamate (R03243, EC 2.6.1.9). Catalysed by histidinol-phosphate aminotransferase: NCU06360.
8) L-Histidinol phosphate => L-Histidinol. L-Histidinol phosphate + H2O <=> L-Histidinol + Orthophosphate (R03013, EC 3.1.3.15). Catalysed by histidinol-phosphatase (PHP family): NCU06974.
9) L-Histidinol => L-Histidinal. L-Histidinol + NAD+ <=> L-Histidinal + NADH + H+ (R03012, EC 1.1.1.23). Catalysed by phosphoribosyl-ATP pyrophosphohydrolase / phosphoribosyl-AMP cyclohydrolase / histidinol dehydrogenase: his-3.
10) L-Histidinal => L-Histidine. L-Histidinal + H2O + NAD+ <=> L-Histidine + NADH + H+ (R01163, EC 1.1.1.23). Catalysed by phosphoribosyl-ATP pyrophosphohydrolase / phosphoribosyl-AMP cyclohydrolase / histidinol dehydrogenase: his-3.

Ergothioneine biosynthesis, fungi, histidine => ergothioneine (module M01061, complete in this genome)
1) L-Histidine => Hercynine. L-Histidine + 3 S-Adenosyl-L-methionine + H+ <=> Hercynine + 3 S-Adenosyl-L-homocysteine (R01169, EC 2.1.1.44). Catalysed by L-histidine Nalpha-methyltransferase / hercynylcysteine S-oxide synthase: egt-1 (NCU04343).
2) Hercynine => S-(Hercyn-2-yl)-L-cysteine S-oxide. Hercynine + L-Cysteine + Oxygen <=> S-(Hercyn-2-yl)-L-cysteine S-oxide + H2O (R11014, EC 1.21.3.10). Catalysed by L-histidine Nalpha-methyltransferase / hercynylcysteine S-oxide synthase: egt-1.
3) S-(Hercyn-2-yl)-L-cysteine S-oxide => Ergothioneine. S-(Hercyn-2-yl)-L-cysteine S-oxide + Reduced acceptor <=> Ergothioneine + Pyruvate + Ammonia + Acceptor (R11023, EC 4.4.1.36). Catalysed by hercynylcysteine S-oxide lyase: NCU11365.

Further reactions
Imidazole-4-acetaldehyde => Imidazole-4-acetate. Imidazole-4-acetaldehyde + NAD+ + H2O <=> Imidazole-4-acetate + NADH + H+ (R04065, EC 1.2.1.3). Catalysed by aldehyde dehydrogenase (NAD+): NCU00378, NCU03415, NCU07053.
Carnosine => beta-Alanyl-N(pi)-methyl-L-histidine. S-Adenosyl-L-methionine + Carnosine <=> S-Adenosyl-L-homocysteine + beta-Alanyl-N(pi)-methyl-L-histidine (R02144, EC 2.1.1.22). Catalysed by carnosine N-methyltransferase: NCU03692.

Modules complete in this genome
Histidine biosynthesis, PRPP => histidine (M00026)
Ergothioneine biosynthesis, fungi, histidine => ergothioneine (M01061)
